Organism: Paraoerskovia marina. Proteins placed by automatic annotation (unreviewed entries).

Sub-pathway: L-leucine from 3-methyl-2-oxobutanoate
Step 1 of 4: 2-isopropylmalate synthase (EC 2.3.3.13). Genes: leuA (SAMN04489860_1464, A0A1H1RWF0)
  3-methyl-2-oxobutanoate + acetyl-CoA + H2O = (2S)-2-isopropylmalate + CoA + H(+) [RHEA:21524]
Step 2 of 4: 3-isopropylmalate dehydratase (EC 4.2.1.33). Genes: leuD (SAMN04489860_1364, A0A1H1RI88), leuC (SAMN04489860_1363, A0A1H1RIE4)
  (2R,3S)-3-isopropylmalate = (2S)-2-isopropylmalate [RHEA:32287]
Step 3 of 4: 3-isopropylmalate dehydrogenase (EC 1.1.1.85). Genes: leuB (SAMN04489860_1331, A0A1H1RE04)
  (2R,3S)-3-isopropylmalate + NAD(+) = 4-methyl-2-oxopentanoate + CO2 + NADH [RHEA:32271]
Step 4 of 4: branched-chain-amino-acid transaminase (EC 2.6.1.42). Genes: SAMN04489860_1332 (A0A1H1RE21)
  L-leucine + 2-oxoglutarate = 4-methyl-2-oxopentanoate + L-glutamate [RHEA:18321]
  L-valine + 2-oxoglutarate = 3-methyl-2-oxobutanoate + L-glutamate [RHEA:24813]
  L-isoleucine + 2-oxoglutarate = (S)-3-methyl-2-oxopentanoate + L-glutamate [RHEA:24801]

Pathway: L-leucine biosynthesis (amino-acid biosynthesis) in Paraoerskovia marina.
